# External stimuli response > pathogen > defense mechanisms > defensin activities

Organism: Vanilla planifolia
Source: MapMan bin assignment (PLAZA 5.0)

External stimuli response > pathogen > defense mechanisms > defensin activities > defensin (PDF2) (1):
HPP92_013203

External stimuli response > pathogen > defense mechanisms > defensin activities > defensin (PDF3) (1):
- HPP92_018312

Identifier: 26.9.3.2
Parent bin: External stimuli response > pathogen > defense mechanisms
Child terms with annotated genes: External stimuli response > pathogen > defense mechanisms > defensin activities > defensin (PDF2) (1); External stimuli response > pathogen > defense mechanisms > defensin activities > defensin (PDF3) (1)
